# Protein homeostasis > ubiquitin-proteasome system > membrane-associated protein degradation > ER-associated protein degradation (ERAD) > delivery to proteasome > ubiquitin shuttling factor (RAD23)

Organism: Erigeron canadensis
Source: MapMan bin assignment (PLAZA 5.0)

Genes assigned to this bin (4):
- ECA232G1891
- ECA232G3592
- ECA234G1519
- ECA246G2146

Identifier: 19.2.4.2.4.1
Parent bin: Protein homeostasis > ubiquitin-proteasome system > membrane-associated protein degradation > ER-associated protein degradation (ERAD) > delivery to proteasome
